Ubiquinone biosynthesis in Xenorhabdus poinarii G6

Class: Cofactor biosynthesis. Proteins placed by automatic annotation (unreviewed entries).

Member: chorismate lyase (EC 4.1.3.40). Genes: ubiC (XPG1_3121, A0A068R6F3)
  chorismate = 4-hydroxybenzoate + pyruvate [RHEA:16505]
Member: 4-hydroxybenzoate polyprenyltransferase (EC 2.5.1.39). Genes: ubiA (XPG1_3120, A0A068R696)
  all-trans-octaprenyl diphosphate + 4-hydroxybenzoate = 4-hydroxy-3-(all-trans-octaprenyl)benzoate + diphosphate [RHEA:27782]
Member: 2-methoxy-6-polyprenyl-1,4-benzoquinol methylase (EC 2.1.1.201); demethylmenaquinone methyltransferase (EC 2.1.1.163). Genes: ubiE (XPG1_3075, A0A068R635)
  a 2-methoxy-6-(all-trans-polyprenyl)benzene-1,4-diol + S-adenosyl-L-methionine = a 5-methoxy-2-methyl-3-(all-trans-polyprenyl)benzene-1,4-diol + S-adenosyl-L-homocysteine + H(+) [RHEA:28286]
  a 2-demethylmenaquinol + S-adenosyl-L-methionine = a menaquinol + S-adenosyl-L-homocysteine + H(+) [RHEA:42640]
Member: 4-hydroxy-3-polyprenylbenzoate decarboxylase (EC 4.1.1.98). Genes: ubiD (XPG1_3066, A0A068R678)
  a 4-hydroxy-3-(all-trans-polyprenyl)benzoate + H(+) = a 2-(all-trans-polyprenyl)phenol + CO2 [RHEA:41680]
Member: 3-demethylubiquinol 3-O-methyltransferase (EC 2.1.1.64); 2-polyprenyl-6-hydroxyphenol methylase (EC 2.1.1.222). Genes: ubiG (XPG1_0861, A0A068R0R4)
  a 3-demethylubiquinol + S-adenosyl-L-methionine = a ubiquinol + S-adenosyl-L-homocysteine + H(+) [RHEA:44380]
  a 3-(all-trans-polyprenyl)benzene-1,2-diol + S-adenosyl-L-methionine = a 2-methoxy-6-(all-trans-polyprenyl)phenol + S-adenosyl-L-homocysteine + H(+) [RHEA:31411]
Other members. Genes: ubiH (XPG1_0743, A0A068QZL8), visC (XPG1_0744, A0A068R023), ubiF (XPG1_2411, A0A068R469), ubiK (XPG1_3006, A0A068R618), ubiJ (XPG1_3074, A0A068R743), ubiB (XPG1_3073, A0A068R978)
